# Multi-process regulation > TOR (Target Of Rapamycin) signalling > TOR kinase substrates > S6K-dependent protein translation regulator (MRF)

Organism: Lotus japonicus
Source: MapMan bin assignment (PLAZA 5.0)

Genes assigned to this bin (2):
- Lj2g0001655
- Lj4g0014559

Identifier: 27.10.2.2
Parent bin: Multi-process regulation > TOR (Target Of Rapamycin) signalling > TOR kinase substrates
